A KEGG organism pathway
Organism: Mangifera indica (mango) (Eukaryotes > Plants > Eudicots > Sumac family)
The steps and any description are KEGG's general ones. This genome's genes are matched to them by orthology.

[Reactions]
- Phosphatidylcholine <=> Arachidonate. Phosphatidylcholine + H2O <=> 1-Acyl-sn-glycero-3-phosphocholine + Arachidonate (R01317, EC 3.1.1.4). Catalysed by secretory phospholipase A2: 123229203; TAG lipase / steryl ester hydrolase / phospholipase A2 / LPA acyltransferase: 123197810.
- Prostaglandin H2 <=> Prostaglandin E2 (R02265, EC 5.3.99.3). Catalysed by microsomal prostaglandin-E synthase 2: 123195572, 123203949, 123230114.
- Prostaglandin E2 => Prostaglandin F2alpha. Prostaglandin F2alpha + NADP+ <=> Prostaglandin E2 + NADPH + H+ (R02581, EC 1.1.1.184, 1.1.1.189). Catalysed by carbonyl reductase 1: 123216649, 123221223, 123223115.
- Leukotriene A4 => Leukotriene B4. Leukotriene A4 + H2O <=> Leukotriene B4 (R03057, EC 3.3.2.6). Catalysed by leukotriene-A4 hydrolase: 123193435.
- Leukotriene C4 => Leukotriene D4. Leukotriene C4 + H2O <=> Leukotriene D4 + L-Glutamate (R09875, EC 3.4.19.14). Catalysed by gamma-glutamyltranspeptidase / glutathione hydrolase / leukotriene-C4 hydrolase: 123194612, 123205431, 123222787.

Name of this pathway: Arachidonic acid metabolism - Mangifera indica (mango)
KEGG pathway minc00590
Class: Metabolism > Lipid metabolism
